Pathway: Xylene degradation - Mycolicibacter minnesotensis
KEGG pathway mmin00622
Organism: Mycolicibacter minnesotensis (Prokaryotes > Bacteria > Actinomycetota > Mycolicibacter)
The steps and any description are KEGG's general ones. This genome's genes are matched to them by orthology.
Class: Metabolism > Xenobiotics biodegradation and metabolism

[Reactions]
- 2-Hydroxy-2,4-pentadienoate => 4-Hydroxy-2-oxopentanoate. 2-Hydroxy-2,4-pentadienoate + H2O <=> 4-Hydroxy-2-oxopentanoate (R02601, EC 4.2.1.80). Catalysed by 2-keto-4-pentenoate hydratase: MMIN_05380, MMIN_12030.
- 4-Hydroxy-2-oxopentanoate => Pyruvate + Acetaldehyde. Acetaldehyde + Pyruvate <=> 4-Hydroxy-2-oxopentanoate (R00750, EC 4.1.3.39). Catalysed by 4-hydroxy 2-oxovalerate aldolase: mhpE (MMIN_05360), bphI-2_1 (MMIN_06630), bphI-2_2 (MMIN_12010).
- Acetaldehyde <=> Acetyl-CoA. Acetaldehyde + CoA + NAD+ <=> Acetyl-CoA + NADH + H+ (R00228, EC 1.2.1.10). Catalysed by acetaldehyde dehydrogenase: mhpF (MMIN_05370), MMIN_06640, MMIN_12020.
